Target: Mfsd3
Organism: Rattus norvegicus (translated from human by orthology)
Identifier: Q4V8E5
Protein name: Solute carrier family 33 member 2

Regulation collected from pathway and interaction resources:
- Binding partners, no direction known: Appbp2 [HPRD, SPIKE; PMID 16189514, 17145710]; Mdfi [HPRD, SPIKE; PMID 16189514, 17145710]